Organism: Metabacillus idriensis. Proteins placed by automatic annotation (unreviewed entries).

Sub-pathway: adenosylcobalamin from cob(II)yrinate a,c-diamide
Step 2 of 7: corrinoid adenosyltransferase (EC 2.5.1.17). Genes: GJU41_16115 (A0A6I2MB59)
  2 cob(II)alamin + reduced [electron-transfer flavoprotein] + 2 ATP = 2 adenosylcob(III)alamin + 2 triphosphate + oxidized [electron-transfer flavoprotein] + 3 H(+) [RHEA:28671]
  2 cob(II)yrinate a,c diamide + reduced [electron-transfer flavoprotein] + 2 ATP = 2 adenosylcob(III)yrinate a,c-diamide + 2 triphosphate + oxidized [electron-transfer flavoprotein] + 3 H(+) [RHEA:11528]
Step 5 of 7: adenosylcobinamide-phosphate guanylyltransferase (EC 2.7.7.62); adenosylcobinamide kinase (EC 2.7.1.156). Genes: GJU41_07570 (A0A6I2M6S4), GJU41_07585 (A0A6I2MBP2)
  adenosylcob(III)inamide phosphate + GTP + H(+) = adenosylcob(III)inamide-GDP + diphosphate [RHEA:22712]
  adenosylcob(III)inamide + GTP = adenosylcob(III)inamide phosphate + GDP + H(+) [RHEA:15765]
  adenosylcob(III)inamide + ATP = adenosylcob(III)inamide phosphate + ADP + H(+) [RHEA:15769]
Step 7 of 7: adenosylcobinamide-GDP ribazoletransferase (EC 2.7.8.26). Genes: cobS (GJU41_07580, A0A6I2M6P7)
  alpha-ribazole + adenosylcob(III)inamide-GDP = adenosylcob(III)alamin + GMP + H(+) [RHEA:16049]
  alpha-ribazole 5'-phosphate + adenosylcob(III)inamide-GDP = adenosylcob(III)alamin 5'-phosphate + GMP + H(+) [RHEA:23560]

Not placed at a step:
Other members. Genes: cobQ (GJU41_07620, A0A6I2M6T4), cobD (GJU41_07595, A0A6I2MDH8)

Pathway: adenosylcobalamin biosynthesis (cofactor biosynthesis) in Metabacillus idriensis.
